DNA damage response > nucleotide excision repair (NER) > preincision complex formation > TFIIh core module > component *(SSL2/XPB)
Solanum tuberosum, MapMan bin assignment (Mercator4 v7, UniTato)

Identifier: 13.7.2.1.3
Parent bin: DNA damage response > nucleotide excision repair (NER) > preincision complex formation > TFIIh core module

Genes assigned to this bin (3):
- Soltu.DM.08G028090
- Soltu.DM.10G013250
- Soltu.DM.10G013270
